MapMan bin: DNA damage response > DNA repair mechanisms > homologous recombination repair (HR) > Smc5-Smc6 complex > NSE2 SUMO ligase component
Species: Arabidopsis thaliana
Database: MapMan bin assignment (Mercator4 X4, Ensembl Plants 39)
Identifier: 14.5.6.5.7
Parent bin: DNA damage response > DNA repair mechanisms > homologous recombination repair (HR) > Smc5-Smc6 complex

Genes assigned to this bin (1):
- HPY2 (RING/U-box superfamily protein)
